A KEGG organism pathway
Organism: Bacillus cytotoxicus (Prokaryotes > Bacteria > Bacilli > Bacillus)
Derived from the reference map by orthology, which does not show that the pathway is active here.

Reactions:
* Catechol => 2-Hydroxymuconate semialdehyde. Catechol + Oxygen <=> 2-Hydroxymuconate semialdehyde (R00816, EC 1.13.11.2). Catalysed by catechol 2,3-dioxygenase: Bcer98_3078.
* 2-Hydroxymuconate <=> gamma-Oxalocrotonate (R03966, EC 5.3.2.6). Catalysed by 4-oxalocrotonate tautomerase: Bcer98_3899.
* 3-Oxoadipyl-CoA => Succinyl-CoA + Acetyl-CoA. Succinyl-CoA + Acetyl-CoA <=> CoA + 3-Oxoadipyl-CoA (R00829, EC 2.3.1.16). Catalysed by acetyl-CoA acyltransferase: Bcer98_3596.
* 2-Carboxy-2,5-dihydro-5-oxofuran-2-acetate <=> 2-Oxo-2,3-dihydrofuran-5-acetate. 2-Carboxy-2,5-dihydro-5-oxofuran-2-acetate <=> 2-Oxo-2,3-dihydrofuran-5-acetate + CO2 (R03470, EC 4.1.1.44). Catalysed by 4-carboxymuconolactone decarboxylase: Bcer98_1752.
* 3-Hydroxypimeloyl-CoA => 3-Oxopimeloyl-CoA. 3-Hydroxypimeloyl-CoA + NAD+ <=> 3-Oxopimeloyl-CoA + NADH + H+ (R05305, EC 1.1.1.35). Catalysed by 3-hydroxyacyl-CoA dehydrogenase: Bcer98_3597.
* 3-Oxopimeloyl-CoA => Glutaryl-CoA. 3-Oxopimeloyl-CoA + CoA <=> Glutaryl-CoA + Acetyl-CoA (R05586, EC 2.3.1.16). Catalysed by acetyl-CoA acyltransferase: Bcer98_3596.
* Crotonoyl-CoA => (S)-3-Hydroxybutanoyl-CoA. (S)-3-Hydroxybutanoyl-CoA <=> Crotonoyl-CoA + H2O (R03026, EC 4.2.1.17). Catalysed by enoyl-CoA hydratase: Bcer98_3224.
* (S)-3-Hydroxybutanoyl-CoA => Acetoacetyl-CoA. (S)-3-Hydroxybutanoyl-CoA + NADP+ <=> Acetoacetyl-CoA + NADPH + H+ (R01976, EC 1.1.1.157). Catalysed by 3-hydroxybutyryl-CoA dehydrogenase: Bcer98_3864.
* Acetoacetyl-CoA => Acetyl-CoA. 2 Acetyl-CoA <=> CoA + Acetoacetyl-CoA (R00238, EC 2.3.1.16, 2.3.1.9). Catalysed by acetyl-CoA C-acetyltransferase: Bcer98_2722, Bcer98_3865; acetyl-CoA acyltransferase: Bcer98_3596.
* 3-Sulfocatechol => 2-Hydroxymuconate. 3-Sulfocatechol + Oxygen + H2O <=> 2-Hydroxymuconate + Sulfite (R07795, EC 1.13.11.2). Catalysed by catechol 2,3-dioxygenase: Bcer98_3078.

Compounds on the reference map, across all species:
Pyruvate; Acetyl-CoA; Oxaloacetate; Acetaldehyde; Catechol; Succinyl-CoA; Phenol; 4-Hydroxybenzoate; Benzoate; 2,3-Dihydroxybenzoate; 3,4-Dihydroxybenzoate; Acetoacetyl-CoA; Benzoyl-CoA; Glutaryl-CoA; Hydroquinone; 3-Hydroxybenzoate; 2-Hydroxy-2,4-pentadienoate; 2,5-Dihydroxybenzoate; 2-Hydroxymuconate semialdehyde; 3-Oxoadipate; Crotonoyl-CoA; Pimeloyl-CoA; (S)-3-Hydroxybutanoyl-CoA; 3-Carboxy-cis,cis-muconate; 2-Carboxy-2,5-dihydro-5-oxofuran-2-acetate; Benzene; Resorcinol; 2-Maleylacetate; 3-Oxoadipyl-CoA; Glutaconyl-1-CoA; cis,cis-Muconate; 2-Hydroxymuconate; 4-Methoxybenzoate; Benzene-1,2,4-triol; 4-Hydroxybenzoyl-CoA; gamma-Oxalocrotonate; 2-Oxo-2,3-dihydrofuran-5-acetate; 4-Hydroxy-2-oxopentanoate; 2-Pyrone-4,6-dicarboxylate; 3-Hydroxy-cis,cis-muconate; cis-1,2-Dihydrobenzene-1,2-diol; 4-Carboxy-4-hydroxy-2-oxoadipate; (1E,3E)-4-Hydroxybuta-1,3-diene-1,2,4-tricarboxylate; (1E)-4-Oxobut-1-ene-1,2,4-tricarboxylate; 3-Carboxy-2-hydroxymuconate semialdehyde; 4-Carboxy-2-hydroxymuconate semialdehyde; 3-Carboxy-2,5-dihydro-5-oxofuran-2-acetate; 2-Hydroxy-2-hydropyrone-4,6-dicarboxylate; Parapyruvate; 4-Methylene-2-oxoglutarate; (1R,6S)-1,6-Dihydroxycyclohexa-2,4-diene-1-carboxylate; Cyclohexa-1,5-diene-1-carbonyl-CoA; 2-Aminobenzenesulfonate; 3-Sulfocatechol; 3-Hydroxypimeloyl-CoA; 3-Oxopimeloyl-CoA; 6-Carboxyhex-2-enoyl-CoA; 6-Hydroxycyclohex-1-ene-1-carbonyl-CoA; Cyclohexa-2,5-diene-1-carbonyl-CoA; Cyclohexa-1,4-diene-1-carbonyl-CoA; Cyclohex-1-ene-1-carbonyl-CoA; 2-Hydroxycyclohexane-1-carbonyl-CoA; 2-Oxocyclohexane-1-carbonyl-CoA; 6-Oxocyclohex-1-ene-1-carbonyl-CoA; Cyclohexane-1-carboxylate; Cyclohexane-1-carbonyl-CoA; 5-Carboxy-2-pentenoyl-CoA; (S)-5-Oxo-2,5-dihydrofuran-2-acetate; 3,4-Didehydroadipyl-CoA; 3,4-Didehydroadipyl-CoA semialdehyde; 2,3-Epoxy-2,3-dihydrobenzoyl-CoA; 2,6-Dihydroxybenzoate

The pathway described above: Benzoate degradation - Bacillus cytotoxicus
KEGG pathway bcy00362
Class: Metabolism > Xenobiotics biodegradation and metabolism
